Pathway: Benzoate degradation - Dermacoccus nishinomiyaensis
KEGG pathway dni00362
Organism: Dermacoccus nishinomiyaensis (Prokaryotes > Bacteria > Actinomycetota > Dermacoccus)
Derived from the reference map by orthology, which does not show that the pathway is active here.
Class: Metabolism > Xenobiotics biodegradation and metabolism

## Reactions
2-Hydroxymuconate semialdehyde => 2-Hydroxymuconate. 2-Hydroxymuconate semialdehyde + NAD+ + H2O <=> 2-Hydroxymuconate + NADH + H+ (R02762, EC 1.2.1.85). Catalysed by aminomuconate-semialdehyde/2-hydroxymuconate-6-semialdehyde dehydrogenase: HX89_01500.
3-Oxoadipyl-CoA => Succinyl-CoA + Acetyl-CoA. Succinyl-CoA + Acetyl-CoA <=> CoA + 3-Oxoadipyl-CoA (R00829, EC 2.3.1.16). Catalysed by acetyl-CoA acyltransferase: HX89_06530.
3-Oxopimeloyl-CoA => Glutaryl-CoA. 3-Oxopimeloyl-CoA + CoA <=> Glutaryl-CoA + Acetyl-CoA (R05586, EC 2.3.1.16). Catalysed by acetyl-CoA acyltransferase: HX89_06530.
Glutaryl-CoA => Crotonoyl-CoA. Glutaryl-CoA + Electron-transferring flavoprotein <=> Crotonoyl-CoA + Reduced electron-transferring flavoprotein + CO2 (R02488, EC 1.3.8.6). Catalysed by glutaryl-CoA dehydrogenase: HX89_13010.
Crotonoyl-CoA => (S)-3-Hydroxybutanoyl-CoA. (S)-3-Hydroxybutanoyl-CoA <=> Crotonoyl-CoA + H2O (R03026, EC 4.2.1.17). Catalysed by enoyl-CoA hydratase: HX89_05010.
(S)-3-Hydroxybutanoyl-CoA => Acetoacetyl-CoA. (S)-3-Hydroxybutanoyl-CoA + NADP+ <=> Acetoacetyl-CoA + NADPH + H+ (R01976, EC 1.1.1.157). Catalysed by 3-hydroxybutyryl-CoA dehydrogenase: HX89_04890.
Acetoacetyl-CoA => Acetyl-CoA. 2 Acetyl-CoA <=> CoA + Acetoacetyl-CoA (R00238, EC 2.3.1.16, 2.3.1.9). Catalysed by acetyl-CoA C-acetyltransferase: HX89_03600, HX89_04940, HX89_11155; acetyl-CoA acyltransferase: HX89_06530.
